Riboflavin metabolism - Edwardsiella anguillarum
KEGG pathway ete00740
Organism: Edwardsiella anguillarum (Prokaryotes > Bacteria > Enterobacteria > Edwardsiella)
Genes are placed on KEGG's reference pathway by orthology. The organism may not use every step.
Class: Metabolism > Metabolism of cofactors and vitamins

## Riboflavin biosynthesis, plants and bacteria, GTP => riboflavin/FMN/FAD (module M00125, complete in this genome)
Step 1: GTP => 2,5-Diamino-6-(5-phospho-D-ribosylamino)pyrimidin-4(3H)-one. GTP + 4 H2O <=> Formate + 2,5-Diamino-6-(5-phospho-D-ribosylamino)pyrimidin-4(3H)-one + 2 Orthophosphate (R00425, EC 3.5.4.25). Catalysed by GTP cyclohydrolase II: ribA (ETEE_0077).
Step 2: 2,5-Diamino-6-(5-phospho-D-ribosylamino)pyrimidin-4(3H)-one => 5-Amino-6-(5'-phosphoribosylamino)uracil. 2,5-Diamino-6-(5-phospho-D-ribosylamino)pyrimidin-4(3H)-one + H2O <=> 5-Amino-6-(5'-phosphoribosylamino)uracil + Ammonia (R03459, EC 3.5.4.26). Catalysed by diaminohydroxyphosphoribosylaminopyrimidine deaminase / 5-amino-6-(5-phosphoribosylamino)uracil reductase: ribD (ETEE_2902).
Step 3: 5-Amino-6-(5'-phosphoribosylamino)uracil => 5-Amino-6-(5'-phospho-D-ribitylamino)uracil. 5-Amino-6-(5'-phospho-D-ribitylamino)uracil + NADP+ <=> 5-Amino-6-(5'-phosphoribosylamino)uracil + NADPH + H+ (R03458, EC 1.1.1.193). Catalysed by diaminohydroxyphosphoribosylaminopyrimidine deaminase / 5-amino-6-(5-phosphoribosylamino)uracil reductase: ribD.
Step 4: 5-Amino-6-(5'-phospho-D-ribitylamino)uracil => 5-Amino-6-(1-D-ribitylamino)uracil. 5-Amino-6-(5'-phospho-D-ribitylamino)uracil + H2O <=> 5-Amino-6-(1-D-ribitylamino)uracil + Orthophosphate (R07280, EC 3.1.3.104). Catalysed by FMN hydrolase / 5-amino-6-(5-phospho-D-ribitylamino)uracil phosphatase: ETEE_1885.
Step 5: New starting compound: D-Ribulose 5-phosphate => L-3,4-Dihydroxybutan-2-one 4-phosphate. D-Ribulose 5-phosphate <=> L-3,4-Dihydroxybutan-2-one 4-phosphate + Formate (R07281, EC 4.1.99.12). Catalysed by 3,4-dihydroxy 2-butanone 4-phosphate synthase: ribB (ETEE_2233).
Step 6: 5-Amino-6-(1-D-ribitylamino)uracil + L-3,4-Dihydroxybutan-2-one 4-phosphate => 6,7-Dimethyl-8-(D-ribityl)lumazine. 5-Amino-6-(1-D-ribitylamino)uracil + L-3,4-Dihydroxybutan-2-one 4-phosphate <=> 6,7-Dimethyl-8-(D-ribityl)lumazine + 2 H2O + Orthophosphate (R04457, EC 2.5.1.78). Catalysed by 6,7-dimethyl-8-ribityllumazine synthase: ribH (ETEE_2903).
Step 7: 6,7-Dimethyl-8-(D-ribityl)lumazine => Riboflavin. 2 6,7-Dimethyl-8-(D-ribityl)lumazine <=> Riboflavin + 5-Amino-6-(1-D-ribitylamino)uracil (R00066, EC 2.5.1.9). Catalysed by riboflavin synthase: ribE (ETEE_3574).
Step 8: Riboflavin => FMN. ATP + Riboflavin <=> ADP + FMN (R00549, EC 2.7.1.26). Catalysed by riboflavin kinase / FMN adenylyltransferase: ribF (ETEE_2344).
Step 9: FMN => FAD. ATP + FMN <=> Diphosphate + FAD (R00161, EC 2.7.7.2). Catalysed by riboflavin kinase / FMN adenylyltransferase: ribF.

## Further reactions
FMN => Riboflavin. FMN + H2O <=> Riboflavin + Orthophosphate (R00548, EC 3.1.3.102, 3.1.3.2). Catalysed by 4-phytase / acid phosphatase: appA (ETEE_3291); acid phosphatase (class B): aphA (ETEE_1688); acid phosphatase (class A): phoN (ETEE_3331); FMN hydrolase / 5-amino-6-(5-phospho-D-ribitylamino)uracil phosphatase: ETEE_1885.
Riboflavin => Reduced riboflavin. Reduced riboflavin + NADP+ <=> Riboflavin + NADPH + H+ (R05707, EC 1.5.1.41). Catalysed by NAD(P)H-flavin reductase: fre (ETEE_1919).
FMN => Reduced FMN. Reduced FMN + NAD+ <=> FMN + NADH + H+ (R05705, EC 1.5.1.36, 1.5.1.41). Catalysed by NAD(P)H-flavin reductase: fre; 4-hydroxyphenylacetate 3-hydroxylase, reductase component: hsaB (ETEE_3248).
Dimethylallyl phosphate + Reduced FMN => Prenylated FMNH2. Dimethylallyl phosphate + Reduced FMN <=> Prenylated FMNH2 + Orthophosphate (R11225, EC 2.5.1.129). Catalysed by flavin prenyltransferase: ubiX (ETEE_0434).
Riboflavin => Reduced riboflavin. Reduced riboflavin + NAD+ <=> Riboflavin + NADH + H+ (R09750, EC 1.5.1.36, 1.5.1.41). Catalysed by NAD(P)H-flavin reductase: fre; 4-hydroxyphenylacetate 3-hydroxylase, reductase component: hsaB.
FAD => FADH2. FADH2 + NAD+ <=> FAD + NADH + H+ (R09748, EC 1.5.1.36). Catalysed by 4-hydroxyphenylacetate 3-hydroxylase, reductase component: hsaB.
Dimethylallyl diphosphate => Dimethylallyl phosphate. Dimethylallyl diphosphate + H2O <=> Dimethylallyl phosphate + Orthophosphate (R12896, EC 3.6.1.-). Catalysed by ADP-ribose diphosphatase: nudF (ETEE_1951); phosphatase NudJ: ymfB (ETEE_0040).
Prenol => Dimethylallyl phosphate. Prenol + ATP <=> Dimethylallyl phosphate + ADP (R12897, EC 2.7.1.-). Catalysed by hydroxyethylthiazole kinase: thiM (ETEE_2998).

## Modules complete in this genome
Riboflavin biosynthesis, plants and bacteria, GTP => riboflavin/FMN/FAD (M00125)
